A KEGG organism pathway
Organism: Treponema putidum (Prokaryotes > Bacteria > Spirochaetota > Treponema)
Projected from a reference pathway through KEGG orthologs, so not all of it need apply to this organism.

Genes:
- JO40_13180: D-alanine--D-alanine ligase [K01921; EC 6.3.2.4]
- JO40_00745: phospho-N-acetylmuramoyl-pentapeptide-transferase [K01000; EC 2.7.8.13]
- JO40_02570: peptidase M15 [K07260; EC 3.4.17.14]

The pathway described above: Vancomycin resistance - Treponema putidum
KEGG pathway tpk01502
Class: Human Diseases > Drug resistance: antimicrobial

Vancomycin (VCM) is a glycopeptide antibiotic agent that inhibits the synthesis of peptidolgycan in the production of bacterial cell walls. It is active in most Gram-positive bacteria and acts by binding to the D-Ala-D-Ala C-terminus of pentapeptide, thus blocking the addition of subunits to the peptidoglycan backbone. The resistance to VCM was first described among enterococci in the late 1980s in Europe. Subsequently, vancomycin-resistant enteococci (VRE) have been observed in many countries. The genes encoding resistance are carried on plasmids that can tranfer themselves from cell to cell and on tranponsons that can jump from plamids to the chromosome. Up to now, at least six resistance operon types are characterized, namely VanA, VanB, VanC, VanD, VanE and VanG. The VanA and VanB operons are detected on plasmids or in the chromosome, whereas the rest are found in the chromosome. In addition, Streptomyces, which is non-pathogenic, non-glycopeptide-producing actinomycete, also shows high-level resistance to VCM. In Streptomyces, novel genes (vanK and vanJ) are characterized with no counterparts found in the resistance clusters of pathogenic bacteria. The expression of vancomycin resistance pathway is induced by the VanS-VanR two component system, and D-Ala-D-Lac or D-Ala-D-Ser dipsipeptides are formed in place of D-Ala-D-Ala dipeptide. Thus, VCM cannot bind to pentadepsipeptide[D-Lac] or pentadepsipeptide[D-Ser]. The D-Ala-D-Lac variation shows high levels of resistance to VCM, especially in VanA type, wheras the D-Ala-D-Ser variation shows low levels of resistance. The modified pepidoglycan can interact with cross-linking enzymes (PBPs), thus cell wall is successfully formed.
